Biosynthesis of various other secondary metabolites - Streptomyces atratus
KEGG pathway sata00997
Organism: Streptomyces atratus (Prokaryotes > Bacteria > Actinomycetota > Streptomyces)
Genes are placed on KEGG's reference pathway by orthology. The organism may not use every step.
Only part of this genome's gene assignments is listed here.
Class: Metabolism > Biosynthesis of other secondary metabolites

Reactions:
  Dimethylallyl diphosphate + Isopentenyl diphosphate <=> Diphosphate + Geranyl diphosphate (R01658, EC 2.5.1.1). Catalysed by geranylgeranyl diphosphate synthase, type I: C5746_27815, C5746_35855, C5746_37235, C5746_38865.
  Geranyl diphosphate + Isopentenyl diphosphate <=> Diphosphate + trans,trans-Farnesyl diphosphate (R02003, EC 2.5.1.10). Catalysed by geranylgeranyl diphosphate synthase, type I: C5746_27815, C5746_35855, C5746_37235, C5746_38865.
  trans,trans-Farnesyl diphosphate + Isopentenyl diphosphate <=> Diphosphate + Geranylgeranyl diphosphate (R02061, EC 2.5.1.29). Catalysed by geranylgeranyl diphosphate synthase, type I: C5746_27815, C5746_35855, C5746_37235, C5746_38865.
